MapMan bin: Multi-process regulation > TOR (Target Of Rapamycin) signalling > TOR kinase substrates
Species: Marchantia polymorpha
Database: MapMan bin assignment (PLAZA 5.0)
Identifier: 27.10.2
Parent bin: Multi-process regulation > TOR (Target Of Rapamycin) signalling
Child terms with annotated genes: Multi-process regulation > TOR (Target Of Rapamycin) signalling > TOR kinase substrates > TOR-dependent ribosomal protein S6 kinase (S6K) (2); Multi-process regulation > TOR (Target Of Rapamycin) signalling > TOR kinase substrates > S6K-dependent protein translation regulator (MRF) (1)

Multi-process regulation > TOR (Target Of Rapamycin) signalling > TOR kinase substrates > TOR-dependent ribosomal protein S6 kinase (S6K) (2):
Mapoly0011s0043 Mapoly0070s0030

Multi-process regulation > TOR (Target Of Rapamycin) signalling > TOR kinase substrates > S6K-dependent protein translation regulator (MRF) (1):
- Mapoly0006s0227
